Wybutosine-tRNA(Phe) biosynthesis in Volvox africanus

Class: tRNA modification. Proteins placed by automatic annotation (unreviewed entries).

Member: tRNA 4-demethylwyosine synthase (AdoMet-dependent) (EC 4.1.3.44). Genes: Vafri_12433 (A0A8J4BAA3)
  N(1)-methylguanosine(37) in tRNA(Phe) + pyruvate + S-adenosyl-L-methionine = 4-demethylwyosine(37) in tRNA(Phe) + 5'-deoxyadenosine + L-methionine + CO2 + H2O [RHEA:36347]
Member: tRNA(Phe) 7-[(3-amino-3-carboxypropyl)-4-demethylwyosine(37)-N(4)]-methyltransferase (EC 2.1.1.282); tRNA(Phe) (4-demethylwyosine(37)-C(7)) aminocarboxypropyltransferase (EC 2.5.1.114). Genes: Vafri_12474 (A0A8J4F1K2)
  4-demethyl-7-[(3S)-3-amino-3-carboxypropyl]wyosine(37) in tRNA(Phe) + S-adenosyl-L-methionine = 7-[(3S)-3-amino-3-carboxypropyl]wyosine(37) in tRNA(Phe) + S-adenosyl-L-homocysteine + H(+) [RHEA:36635]
  4-demethylwyosine(37) in tRNA(Phe) + S-adenosyl-L-methionine = 4-demethyl-7-[(3S)-3-amino-3-carboxypropyl]wyosine(37) in tRNA(Phe) + S-methyl-5'-thioadenosine + H(+) [RHEA:36355]
